(R)-pantothenate biosynthesis in Halovibrio salipaludis

Class: Cofactor biosynthesis. Proteins placed by automatic annotation (unreviewed entries).

Sub-pathway: (R)-pantoate from 3-methyl-2-oxobutanoate
Step 1 of 2: 3-methyl-2-oxobutanoate hydroxymethyltransferase (EC 2.1.2.11). Genes: panB (CK501_15255, A0A2A2EUH5)
  (6R)-5,10-methylene-5,6,7,8-tetrahydrofolate + 3-methyl-2-oxobutanoate + H2O = 2-dehydropantoate + (6S)-5,6,7,8-tetrahydrofolate [RHEA:11824]
Step 2 of 2: 2-dehydropantoate 2-reductase (EC 1.1.1.169). Genes: CK501_13890 (A0A2A2F2A4)
  (R)-pantoate + NADP(+) = 2-dehydropantoate + NADPH + H(+) [RHEA:16233]

Sub-pathway: (R)-pantothenate from (R)-pantoate and beta-alanine
Step 1 of 1: pantoate--beta-alanine ligase (AMP-forming) (EC 6.3.2.1). Genes: panC (CK501_15250, A0A2A2EWZ7)
  (R)-pantoate + beta-alanine + ATP = (R)-pantothenate + AMP + diphosphate + H(+) [RHEA:10912]
